Organism: Capsicum annuum
Source: MapMan bin assignment (PLAZA 5.0)

NADP-reduction-targeted (9):
CAN.G919.31, CAN.G798.26, CAN.G798.27, CAN.G1324.7, CAN.G798.29, CAN.G186.56, CAN.G1358.10, CAN.G645.15, CAN.G1550.2

Non-NADP-reduction-targeted (2):
CAN.G1659.5, CAN.G1965.1

MapMan bin: Photosynthesis > photophosphorylation > linear electron flow > ferredoxin electron carrier activities
Identifier: 1.1.5.1
Parent bin: Photosynthesis > photophosphorylation > linear electron flow
Child terms with annotated genes: Photosynthesis > photophosphorylation > linear electron flow > ferredoxin electron carrier activities > NADP-reduction-targeted ferredoxin (Fd) (9); Photosynthesis > photophosphorylation > linear electron flow > ferredoxin electron carrier activities > non-NADP-reduction-targeted ferredoxin (FdC) (2)
